Organism: Pseudopedobacter saltans DSM 12145. Proteins placed by automatic annotation (unreviewed entries).

Sub-pathway: L-threonine from L-aspartate
Step 1 of 5: aspartate kinase (EC 2.7.2.4). Genes: Pedsa_1481 (F0S597), Pedsa_0917 (F0SAB2)
  L-aspartate + ATP = 4-phospho-L-aspartate + ADP [RHEA:23776]
Step 1 of 5: aspartate kinase (EC 2.7.2.4); homoserine dehydrogenase (EC 1.1.1.3). Genes: Pedsa_3397 (F0SDE8)
  L-aspartate + ATP = 4-phospho-L-aspartate + ADP [RHEA:23776]
  L-homoserine + NAD(+) = L-aspartate 4-semialdehyde + NADH + H(+) [RHEA:15757]
  L-homoserine + NADP(+) = L-aspartate 4-semialdehyde + NADPH + H(+) [RHEA:15761]
Step 2 of 5: aspartate-semialdehyde dehydrogenase (EC 1.2.1.11). Genes: asd (Pedsa_3832, F0S787)
  L-aspartate 4-semialdehyde + phosphate + NADP(+) = 4-phospho-L-aspartate + NADPH + H(+) [RHEA:24284]
Step 3 of 5: homoserine dehydrogenase (EC 1.1.1.3). Genes: Pedsa_1157 (F0SCC9)
  L-homoserine + NADP(+) = L-aspartate 4-semialdehyde + NADPH + H(+) [RHEA:15761]
Step 4 of 5: homoserine kinase (EC 2.7.1.39). Genes: thrB (Pedsa_3398, F0SDE9)
  L-homoserine + ATP = O-phospho-L-homoserine + ADP + H(+) [RHEA:13985]
Step 5 of 5: threonine synthase (EC 4.2.3.1). Genes: Pedsa_3401 (F0SDF2)
  O-phospho-L-homoserine + H2O = L-threonine + phosphate [RHEA:10840]

Pathway: L-threonine biosynthesis (amino-acid biosynthesis) in Pseudopedobacter saltans DSM 12145.
